Purine metabolism - Psychroflexus torquis
KEGG pathway ptq00230
Organism: Psychroflexus torquis (Prokaryotes > Bacteria > Bacteroidota > Psychroflexus)
The steps and any description are KEGG's general ones. This genome's genes are matched to them by orthology.
Class: Metabolism > Nucleotide metabolism

[De novo purine biosynthesis, PRPP + glutamine => IMP (module M00048, complete in this genome)]
1) 5-Phospho-alpha-D-ribose 1-diphosphate + L-Glutamine => 5-Phosphoribosylamine. 5-Phosphoribosylamine + Diphosphate + L-Glutamate <=> L-Glutamine + 5-Phospho-alpha-D-ribose 1-diphosphate + H2O (R01072, EC 2.4.2.14). Catalysed by amidophosphoribosyltransferase: P700755_002080.
2) 5-Phosphoribosylamine => 5'-Phosphoribosylglycinamide. ATP + 5-Phosphoribosylamine + Glycine <=> ADP + Orthophosphate + 5'-Phosphoribosylglycinamide (R04144, EC 6.3.4.13). Catalysed by phosphoribosylamine---glycine ligase: P700755_001972.
3) 5'-Phosphoribosylglycinamide => 5'-Phosphoribosyl-N-formylglycinamide. 10-Formyltetrahydrofolate + 5'-Phosphoribosylglycinamide <=> Tetrahydrofolate + 5'-Phosphoribosyl-N-formylglycinamide (R04325, EC 2.1.2.2). Catalysed by phosphoribosylglycinamide formyltransferase 1: P700755_002077.
4) 5'-Phosphoribosyl-N-formylglycinamide => 2-(Formamido)-N1-(5'-phosphoribosyl)acetamidine. ATP + 5'-Phosphoribosyl-N-formylglycinamide + L-Glutamine + H2O <=> ADP + Orthophosphate + 2-(Formamido)-N1-(5'-phosphoribosyl)acetamidine + L-Glutamate (R04463, EC 6.3.5.3). Catalysed by phosphoribosylformylglycinamidine synthase: P700755_003392.
5) 2-(Formamido)-N1-(5'-phosphoribosyl)acetamidine => Aminoimidazole ribotide. ATP + 2-(Formamido)-N1-(5'-phosphoribosyl)acetamidine <=> ADP + Orthophosphate + Aminoimidazole ribotide (R04208, EC 6.3.3.1). Catalysed by phosphoribosylformylglycinamidine cyclo-ligase: P700755_002896.
6) Aminoimidazole ribotide => 5-Carboxyamino-1-(5-phospho-D-ribosyl)imidazole. ATP + Aminoimidazole ribotide + HCO3- <=> ADP + Orthophosphate + 5-Carboxyamino-1-(5-phospho-D-ribosyl)imidazole (R07404, EC 6.3.4.18). Catalysed by 5-(carboxyamino)imidazole ribonucleotide synthase: P700755_000350.
7) 5-Carboxyamino-1-(5-phospho-D-ribosyl)imidazole <=> 1-(5-Phospho-D-ribosyl)-5-amino-4-imidazolecarboxylate (R07405, EC 5.4.99.18). Catalysed by 5-(carboxyamino)imidazole ribonucleotide mutase: P700755_000351.
8) 1-(5-Phospho-D-ribosyl)-5-amino-4-imidazolecarboxylate <=> 1-(5'-Phosphoribosyl)-5-amino-4-(N-succinocarboxamide)-imidazole. ATP + 1-(5-Phospho-D-ribosyl)-5-amino-4-imidazolecarboxylate + L-Aspartate <=> ADP + Orthophosphate + 1-(5'-Phosphoribosyl)-5-amino-4-(N-succinocarboxamide)-imidazole (R04591, EC 6.3.2.6). Catalysed by phosphoribosylaminoimidazole-succinocarboxamide synthase: P700755_000401.
9) 1-(5'-Phosphoribosyl)-5-amino-4-(N-succinocarboxamide)-imidazole <=> 1-(5'-Phosphoribosyl)-5-amino-4-imidazolecarboxamide. 1-(5'-Phosphoribosyl)-5-amino-4-(N-succinocarboxamide)-imidazole <=> Fumarate + 1-(5'-Phosphoribosyl)-5-amino-4-imidazolecarboxamide (R04559, EC 4.3.2.2). Catalysed by adenylosuccinate lyase: P700755_003454.
10) 1-(5'-Phosphoribosyl)-5-amino-4-imidazolecarboxamide => 1-(5'-Phosphoribosyl)-5-formamido-4-imidazolecarboxamide. 10-Formyltetrahydrofolate + 1-(5'-Phosphoribosyl)-5-amino-4-imidazolecarboxamide <=> Tetrahydrofolate + 1-(5'-Phosphoribosyl)-5-formamido-4-imidazolecarboxamide (R04560, EC 2.1.2.3). Catalysed by phosphoribosylaminoimidazolecarboxamide formyltransferase / IMP cyclohydrolase: P700755_002293.
11) 1-(5'-Phosphoribosyl)-5-formamido-4-imidazolecarboxamide <=> IMP. IMP + H2O <=> 1-(5'-Phosphoribosyl)-5-formamido-4-imidazolecarboxamide (R01127, EC 3.5.4.10). Catalysed by phosphoribosylaminoimidazolecarboxamide formyltransferase / IMP cyclohydrolase: P700755_002293.

[Guanine ribonucleotide biosynthesis, IMP => GDP,GTP (module M00050, complete in this genome)]
1) IMP => Xanthosine 5'-phosphate. IMP + NAD+ + H2O <=> Xanthosine 5'-phosphate + NADH + H+ (R01130, EC 1.1.1.205). Catalysed by IMP dehydrogenase: P700755_002655.
2) Xanthosine 5'-phosphate => GMP. ATP + Xanthosine 5'-phosphate + Ammonia <=> AMP + Diphosphate + GMP (R01230, EC 6.3.5.2). Catalysed by GMP synthase (glutamine-hydrolysing): P700755_003093. Alternatively: ATP + Xanthosine 5'-phosphate + L-Glutamine + H2O <=> AMP + Diphosphate + GMP + L-Glutamate (R01231, EC 6.3.5.2). Catalysed by GMP synthase (glutamine-hydrolysing): P700755_003093.
3) GMP <=> GDP. ATP + GMP <=> ADP + GDP (R00332, EC 2.7.4.8). Catalysed by guanylate kinase: P700755_001696.
4) GDP <=> GTP. ATP + GDP <=> ADP + GTP (R00330, EC 2.7.4.6). Catalysed by nucleoside-diphosphate kinase: P700755_000536.

[Adenine ribonucleotide biosynthesis, IMP => ADP,ATP (module M00049, complete in this genome)]
1) IMP => N6-(1,2-Dicarboxyethyl)-AMP. GTP + IMP + L-Aspartate <=> GDP + Orthophosphate + N6-(1,2-Dicarboxyethyl)-AMP (R01135, EC 6.3.4.4). Catalysed by adenylosuccinate synthase: P700755_000529.
2) N6-(1,2-Dicarboxyethyl)-AMP => AMP. N6-(1,2-Dicarboxyethyl)-AMP <=> Fumarate + AMP (R01083, EC 4.3.2.2). Catalysed by adenylosuccinate lyase: P700755_003454.
3) AMP <=> ADP. ATP + AMP <=> 2 ADP (R00127, EC 2.7.4.3). Catalysed by adenylate kinase: P700755_000347.
4) ADP <=> ATP. ATP + NDP <=> ADP + Nucleoside triphosphate (R00331, EC 2.7.4.6). Catalysed by nucleoside-diphosphate kinase: P700755_000536.

[Deoxyribonucleotide biosynthesis, ADP/GDP/CDP/UDP => dATP/dGTP/dCTP/dUTP (module M00053, complete in this genome)]
1) ADP => dADP. dADP + Thioredoxin disulfide + H2O <=> Thioredoxin + ADP (R02017, EC 1.17.4.1). Catalysed by ribonucleoside-diphosphate reductase alpha chain: P700755_002044; ribonucleoside-diphosphate reductase beta chain: P700755_002043.
2) dADP <=> dATP. ATP + dADP <=> ADP + dATP (R01137, EC 2.7.4.6). Catalysed by nucleoside-diphosphate kinase: P700755_000536.
3) New starting compound: GDP => dGDP. dGDP + Thioredoxin disulfide + H2O <=> GDP + Thioredoxin (R02019, EC 1.17.4.1). Catalysed by ribonucleoside-diphosphate reductase alpha chain: P700755_002044; ribonucleoside-diphosphate reductase beta chain: P700755_002043.
4) dGDP <=> dGTP. ATP + dGDP <=> ADP + dGTP (R01857, EC 2.7.4.6). Catalysed by nucleoside-diphosphate kinase: P700755_000536.
5) New starting compound: CDP => dCDP. dCDP + Thioredoxin disulfide + H2O <=> Thioredoxin + CDP (R02024, EC 1.17.4.1). Catalysed by ribonucleoside-diphosphate reductase alpha chain: P700755_002044; ribonucleoside-diphosphate reductase beta chain: P700755_002043.
6) dCDP => dCTP. ATP + dCDP <=> ADP + dCTP (R02326, EC 2.7.4.6). Catalysed by nucleoside-diphosphate kinase: P700755_000536.
7) New starting compound: UDP => dUDP. dUDP + Thioredoxin disulfide + H2O <=> Thioredoxin + UDP (R02018, EC 1.17.4.1). Catalysed by ribonucleoside-diphosphate reductase alpha chain: P700755_002044; ribonucleoside-diphosphate reductase beta chain: P700755_002043.
8) dUDP => dUTP. ATP + dUDP <=> ADP + dUTP (R02331, EC 2.7.4.6). Catalysed by nucleoside-diphosphate kinase: P700755_000536.

[Guanine ribonucleotide degradation, GMP => Urate (module M00959, partly present)]
1) GMP => Guanosine. GMP + H2O <=> Guanosine + Orthophosphate (R01227, EC 3.1.3.5). Catalysed by 5'-nucleotidase: P700755_000575, P700755_000943; 5'/3'-nucleotidase: P700755_001286.
2) Guanosine <=> Guanine. Guanosine + Orthophosphate <=> Guanine + alpha-D-Ribose 1-phosphate (R02147, EC 2.4.2.1). Catalysed by purine-nucleoside phosphorylase: P700755_002149; purine-nucleoside phosphorylase: P700755_003690.
3) Guanine => Xanthine. Guanine + H2O <=> Xanthine + Ammonia (R01676, EC 3.5.4.3). Catalysed by guanine deaminase: P700755_002671.
4) Xanthine => Urate. Reaction R02103 or R02107. No gene is listed for this step.

[Further reactions]
IMP => Inosine. IMP + H2O <=> Inosine + Orthophosphate (R01126, EC 3.1.3.5). Catalysed by 5'-nucleotidase: P700755_000575, P700755_000943; 5'/3'-nucleotidase: P700755_001286.
AMP => Adenosine. AMP + H2O <=> Adenosine + Orthophosphate (R00183, EC 3.1.3.5). Catalysed by 5'-nucleotidase: P700755_000575, P700755_000943; 5'/3'-nucleotidase: P700755_001286.
Inosine <=> Hypoxanthine. Inosine + Orthophosphate <=> Hypoxanthine + alpha-D-Ribose 1-phosphate (R01863, EC 2.4.2.1). Catalysed by purine-nucleoside phosphorylase: P700755_002149; purine-nucleoside phosphorylase: P700755_003690.
D-Ribose 5-phosphate => 5-Phospho-alpha-D-ribose 1-diphosphate. ATP + D-Ribose 5-phosphate <=> AMP + 5-Phospho-alpha-D-ribose 1-diphosphate (R01049, EC 2.7.6.1). Catalysed by ribose-phosphate pyrophosphokinase: P700755_001519.
1-(5'-Phosphoribosyl)-5-amino-4-imidazolecarboxamide <=> 5-Amino-4-imidazolecarboxyamide. 1-(5'-Phosphoribosyl)-5-amino-4-imidazolecarboxamide + Diphosphate <=> 5-Amino-4-imidazolecarboxyamide + 5-Phospho-alpha-D-ribose 1-diphosphate (R04378, EC 2.4.2.7). Catalysed by adenine phosphoribosyltransferase: P700755_003196.
Hypoxanthine => IMP. IMP + Diphosphate <=> Hypoxanthine + 5-Phospho-alpha-D-ribose 1-diphosphate (R01132, EC 2.4.2.8). Catalysed by hypoxanthine phosphoribosyltransferase: P700755_000346.
Adenine <=> Deoxyadenosine. Deoxyadenosine + Orthophosphate <=> Adenine + 2-Deoxy-D-ribose 1-phosphate (R02557, EC 2.4.2.1). Catalysed by purine-nucleoside phosphorylase: P700755_002149; purine-nucleoside phosphorylase: P700755_003690.
Deoxyadenosine => dAMP. ATP + Deoxyadenosine <=> ADP + dAMP (R02089, EC 2.7.1.76). Catalysed by deoxyadenosine/deoxycytidine kinase: P700755_003108.
dAMP <=> dADP. ATP + dAMP <=> ADP + dADP (R01547, EC 2.7.4.3). Catalysed by adenylate kinase: P700755_000347.
dAMP <=> Deoxyadenosine. dAMP + H2O <=> Deoxyadenosine + Orthophosphate (R02088, EC 3.1.3.5). Catalysed by 5'-nucleotidase: P700755_000575, P700755_000943; 5'/3'-nucleotidase: P700755_001286.
Deoxyinosine <=> Hypoxanthine. Deoxyinosine + Orthophosphate <=> Hypoxanthine + 2-Deoxy-D-ribose 1-phosphate (R02748, EC 2.4.2.1). Catalysed by purine-nucleoside phosphorylase: P700755_002149; purine-nucleoside phosphorylase: P700755_003690.
AMP <=> Adenine. AMP + Diphosphate <=> Adenine + 5-Phospho-alpha-D-ribose 1-diphosphate (R00190, EC 2.4.2.7). Catalysed by adenine phosphoribosyltransferase: P700755_003196.
Adenosine <=> Adenine. Adenosine + Orthophosphate <=> Adenine + alpha-D-Ribose 1-phosphate (R01561, EC 2.4.2.1). Catalysed by purine-nucleoside phosphorylase: P700755_002149; purine-nucleoside phosphorylase: P700755_003690.
Xanthine => Xanthosine 5'-phosphate. Xanthosine 5'-phosphate + Diphosphate <=> Xanthine + 5-Phospho-alpha-D-ribose 1-diphosphate (R02142, EC 2.4.2.8). Catalysed by hypoxanthine phosphoribosyltransferase: P700755_000346.
Xanthosine 5'-phosphate => Xanthosine. Xanthosine 5'-phosphate + H2O <=> Xanthosine + Orthophosphate (R02719, EC 3.1.3.5). Catalysed by 5'-nucleotidase: P700755_000575, P700755_000943; 5'/3'-nucleotidase: P700755_001286.
Xanthosine <=> Xanthine. Xanthosine + Orthophosphate <=> Xanthine + alpha-D-Ribose 1-phosphate (R02297, EC 2.4.2.1). Catalysed by purine-nucleoside phosphorylase: P700755_002149; purine-nucleoside phosphorylase: P700755_003690.
ATP => 3',5'-Cyclic AMP. ATP <=> 3',5'-Cyclic AMP + Diphosphate (R00089, EC 4.6.1.1). Catalysed by adenylate cyclase: P700755_000873, P700755_003815, P700755_004041.
Guanine => GMP. GMP + Diphosphate <=> Guanine + 5-Phospho-alpha-D-ribose 1-diphosphate (R01229, EC 2.4.2.8). Catalysed by hypoxanthine phosphoribosyltransferase: P700755_000346.
dGTP => dGMP. dGTP + H2O <=> dGMP + Diphosphate (R01855, EC 3.6.1.-). Catalysed by XTP/dITP diphosphohydrolase: P700755_003458.
dGMP <=> Deoxyguanosine. dGMP + H2O <=> Deoxyguanosine + Orthophosphate (R01968, EC 3.1.3.5). Catalysed by 5'-nucleotidase: P700755_000575, P700755_000943; 5'/3'-nucleotidase: P700755_001286.
dGMP <=> dGDP. ATP + dGMP <=> ADP + dGDP (R02090, EC 2.7.4.8). Catalysed by guanylate kinase: P700755_001696.
N6-Succino-2-amino-2'-deoxyadenylate => dZMP. N6-Succino-2-amino-2'-deoxyadenylate <=> dZMP + Fumarate (R12851, EC 4.3.2.2). Catalysed by adenylosuccinate lyase: P700755_003454.
dZMP => dZDP. dZMP + ATP <=> dZDP + ADP (R12852, EC 2.7.4.8). Catalysed by guanylate kinase: P700755_001696.
dZDP => dZTP. dZDP + ATP <=> dZTP + ADP (R12853, EC 2.7.4.6). Catalysed by nucleoside-diphosphate kinase: P700755_000536.
Deoxyguanosine <=> Guanine. Deoxyguanosine + Orthophosphate <=> Guanine + 2-Deoxy-D-ribose 1-phosphate (R01969, EC 2.4.2.1). Catalysed by purine-nucleoside phosphorylase: P700755_002149; purine-nucleoside phosphorylase: P700755_003690.
dGTP => Deoxyguanosine. dGTP + H2O <=> Deoxyguanosine + Triphosphate (R01856, EC 3.1.5.1). Catalysed by dGTPase: P700755_002047, P700755_003316.
GTP => Guanosine 3'-diphosphate 5'-triphosphate. ATP + GTP <=> AMP + Guanosine 3'-diphosphate 5'-triphosphate (R00429, EC 2.7.6.5). Catalysed by GTP diphosphokinase / guanosine-3',5'-bis(diphosphate) 3'-diphosphatase: P700755_000531.
Guanosine 3'-diphosphate 5'-triphosphate <=> Guanosine 3',5'-bis(diphosphate). Guanosine 3'-diphosphate 5'-triphosphate + H2O <=> Guanosine 3',5'-bis(diphosphate) + Orthophosphate (R03409, EC 3.6.1.11, 3.6.1.40). Catalysed by exopolyphosphatase / guanosine-5'-triphosphate,3'-diphosphate pyrophosphatase: P700755_000353.
Guanosine 3',5'-bis(diphosphate) <=> GDP. Guanosine 3',5'-bis(diphosphate) + H2O <=> GDP + Diphosphate (R00336, EC 3.1.7.2). Catalysed by GTP diphosphokinase / guanosine-3',5'-bis(diphosphate) 3'-diphosphatase: P700755_000531.
GTP => 3',5'-Cyclic GMP. GTP <=> 3',5'-Cyclic GMP + Diphosphate (R00434, EC 4.6.1.1). Catalysed by adenylate cyclase: P700755_000873, P700755_003815, P700755_004041.
ITP => IDP. ITP + H2O <=> IDP + Orthophosphate (R00719, EC 3.6.1.73). Catalysed by inosine/xanthosine triphosphatase: P700755_003003.
IDP <=> ITP. ATP + IDP <=> ADP + ITP (R00722, EC 2.7.4.6). Catalysed by nucleoside-diphosphate kinase: P700755_000536.
ITP => IMP. ITP + H2O <=> IMP + Diphosphate (R00720, EC 3.6.1.66). Catalysed by XTP/dITP diphosphohydrolase: P700755_003458.
alpha-D-Ribose 1-phosphate <=> D-Ribose 5-phosphate (R01057, EC 5.4.2.2). Catalysed by phosphoglucomutase: P700755_003246.
XTP => Xanthosine 5'-phosphate. XTP + H2O <=> Xanthosine 5'-phosphate + Diphosphate (R02720, EC 3.6.1.66). Catalysed by XTP/dITP diphosphohydrolase: P700755_003458.
dIDP <=> dITP. ATP + dIDP <=> ADP + dITP (R03530, EC 2.7.4.6). Catalysed by nucleoside-diphosphate kinase: P700755_000536.
dITP => 2'-Deoxyinosine 5'-phosphate. dITP + H2O <=> 2'-Deoxyinosine 5'-phosphate + Diphosphate (R03531, EC 3.6.1.66). Catalysed by XTP/dITP diphosphohydrolase: P700755_003458.
3'-AMP => Adenosine. 3'-AMP + H2O <=> Adenosine + Orthophosphate (R01562, EC 3.1.3.6). Catalysed by 5'/3'-nucleotidase: P700755_001286.
Guanosine 3'-phosphate => Guanosine. Guanosine 3'-phosphate + H2O <=> Guanosine + Orthophosphate (R02148, EC 3.1.3.6). Catalysed by 5'/3'-nucleotidase: P700755_001286.
Sulfate => Adenylyl sulfate. ATP + Sulfate <=> Diphosphate + Adenylyl sulfate (R00529, EC 2.7.7.4). Catalysed by sulfate adenylyltransferase subunit 1: P700755_002294; sulfate adenylyltransferase subunit 2: P700755_002295.
Adenylyl sulfate => 3'-Phosphoadenylyl sulfate. ATP + Adenylyl sulfate <=> ADP + 3'-Phosphoadenylyl sulfate (R00509, EC 2.7.1.25). Catalysed by adenylylsulfate kinase: P700755_002296.

[Modules complete in this genome]
De novo purine biosynthesis, PRPP + glutamine => IMP (M00048)
Adenine ribonucleotide biosynthesis, IMP => ADP,ATP (M00049)
Guanine ribonucleotide biosynthesis, IMP => GDP,GTP (M00050)
Deoxyribonucleotide biosynthesis, ADP/GDP/CDP/UDP => dATP/dGTP/dCTP/dUTP (M00053)
PRPP biosynthesis, ribose-5P => PRPP (M00005)
